Organism: Thiomonas intermedia ATCC 15466, genome GCF_002028405.1 (Betaproteobacteria); 5 of 11 orthologous groups of one pathway present.

- Gld, Glucose 1-dehydrogenase (COG2303; EC 1.1.5.9): BVH73_RS04380 (WP_079416425.1, 559 aa), BVH73_RS11570 (WP_079418830.1, 420 aa), BVH73_RS14455 (WP_079419817.1, 528 aa)
- CutA, Glyceraldehyde dehydrogenase large chain (COG1529; EC 1.2.99.8): BVH73_RS01075 (WP_079415333.1, 791 aa)
- CutB, Glyceraldehyde dehydrogenase medium chain (COG1319; EC 1.2.99.8): BVH73_RS01080 (WP_079415335.1, 264 aa)
- CutC, Glyceraldehyde dehydrogenase small chain (COG2080; EC 1.2.99.8): BVH73_RS01070 (WP_079420209.1, 157 aa)
- GckA, Glycerate 2-kinase (COG2379; EC 2.7.1.165): BVH73_RS06865 (WP_079417313.1, 461 aa)
Not found in this genome: Gdh (COG1063), Gnl (COG3386), GntK (COG3265), GntF (COG1070), Gad (COG4948), GarK (COG1929)

Pathway or system: Non-phosphorylated Entner-Doudoroff pathway.
